AGORA2 Eggerthella sp 1 3 56FAA: Wood-Ljungdahl Pathway
Organism: Eggerthella sp 1 3 56FAA
6 reactions.

- CO2 + CoA + Reduced ferredoxin + Methylcorrinoid iron sulfur protein → Acetyl-CoA + Corrinoid Iron sulfur protein + Oxidized ferredoxin + H2O + H+ in the cytosol. CODH/Acetyl-CoA synthase (Wood-Ljundahl) (EC 2.3.1.169), no gene assigned.
- 5-Methyltetrahydrofolate + Corrinoid Iron sulfur protein ⇌ Methylcorrinoid iron sulfur protein + 5,6,7,8-Tetrahydrofolate in the cytosol. Methyltetrahydrofolate:corrinoid/iron-sulfur protein methyltransferase (MeTr) (EC 2.1.1.258), no gene assigned.
- CO2 + Reduced ferredoxin ⇌ Oxidized ferredoxin + Formate + H+ in the cytosol. Formate Dehydrogenase(Ferredoxin dependent), no gene assigned.
- Reduced ferredoxin + H+ + NADPH ⇌ Oxidized ferredoxin + 2 Hydrogen + NADP+ in the cytosol. Ferredoxin NADPH linked hydrogenase, no gene assigned.
- Reduced ferredoxin + H+ + NADH ⇌ Oxidized ferredoxin + 2 Hydrogen + NAD+ in the cytosol. Ferredoxin NADH linked hydrogenase, no gene assigned.
- Oxidized ferredoxin + 3 H+ + 5,10-Methylenetetrahydrofolate + 2 NADH ⇌ 5-Methyltetrahydrofolate + Reduced ferredoxin + 2 NAD+ in the cytosol. 5,10-methylenetetrahydrofolate reductase (Ferredoxin) Electron bifurcating (EC 1.5.7.1), no gene assigned.